Organism: Micromonas commoda
Source: MapMan bin assignment (PLAZA 5.0)

BASS family (4):
MCO15G192, MCO09G631, MCO11G881, MCO14G078

AEC family (1):
MCO11G156

MapMan bin: Solute transport > carrier-mediated transport > BART superfamily
Identifier: 24.2.5
Parent bin: Solute transport > carrier-mediated transport
Child terms with annotated genes: Solute transport > carrier-mediated transport > BART superfamily > BASS family (4); Solute transport > carrier-mediated transport > BART superfamily > AEC family (1)
